UDP-N-acetyl-alpha-D-glucosamine biosynthesis in Aeromicrobium flavum

Class: Nucleotide-sugar biosynthesis. Proteins placed by automatic annotation (unreviewed entries).

Sub-pathway: UDP-N-acetyl-alpha-D-glucosamine from N-acetyl-alpha-D-glucosamine 1-phosphate
Step 1 of 1: UDP-N-acetylglucosamine diphosphorylase (EC 2.7.7.23); glucosamine-1-phosphate N-acetyltransferase (EC 2.3.1.157). Genes: glmU (AFL01nite_21260, A0A512HWH5)
  N-acetyl-alpha-D-glucosamine 1-phosphate + UTP + H(+) = UDP-N-acetyl-alpha-D-glucosamine + diphosphate [RHEA:13509]
  alpha-D-glucosamine 1-phosphate + acetyl-CoA = N-acetyl-alpha-D-glucosamine 1-phosphate + CoA + H(+) [RHEA:13725]
